Organism: Eucalyptus grandis
Source: MapMan bin assignment (PLAZA 5.0)

Genes assigned to this bin (2):
- LOC104426874 (3-ketoacyl CoA thiolase 1, peroxisomal)
- LOC104456056 (3-ketoacyl-CoA thiolase 2, peroxisomal)

MapMan bin: Lipid metabolism > lipid degradation > fatty acid degradation > core beta-oxidation > 3-ketoacyl-CoA thiolase (KAT)
Identifier: 5.7.3.2.3
Parent bin: Lipid metabolism > lipid degradation > fatty acid degradation > core beta-oxidation
